One subsystem of AGORA2 Coprococcus eutactus ERR2221154, a genome-scale metabolic model of Coprococcus eutactus ERR2221154, version 2.01: 35 reactions and 25 genes.

reaction | equation | compartment | EC | gene rule | PMID
Adenylate Kinase | AMP + ATP ⇌ 2 ADP | cytosol | 2.7.4.3 | ERR2221154.contigs.RAST.CDS.2803 | -
ADPribose Diphosphatase | ADPribose + H2O → AMP + 2 H+ + alpha-D-Ribose 5-phosphate | cytosol | 3.6.1.13 | ERR2221154.contigs.RAST.CDS.2017 or ERR2221154.contigs.RAST.CDS.2325 | -
Adenylosuccinate Synthase | L-aspartate + GTP + IMP → N6-(1,2-Dicarboxyethyl)-AMP + GDP + 2 H+ + phosphate | cytosol | 6.3.4.4 | ERR2221154.contigs.RAST.CDS.391 | -
3, 5-Bisphosphate Nucleotidase | H2O + adenosine 3,5-bismonophosphate(4-) → AMP + phosphate | cytosol | 3.1.3.7, 3.1.3.97 | - | -
ATPcytidine 5-Phosphotransferase | ATP + Cytidine → ADP + CMP + H+ | cytosol | 2.7.1.213, 2.7.1.48 | ERR2221154.contigs.RAST.CDS.1035 | -
cytidine kinase (GTP) | Cytidine + GTP → CMP + GDP + H+ | cytosol | 2.7.1.213, 2.7.1.48 | ERR2221154.contigs.RAST.CDS.1035 | -
ITPcytidine 5-phosphotransferase | Cytidine + ITP(3-) → CMP + H+ + IDP(3-) | cytosol | 2.7.4.14 | ERR2221154.contigs.RAST.CDS.2431 or ERR2221154.contigs.RAST.CDS.2345 or ERR2221154.contigs.RAST.CDS.1998 or ERR2221154.contigs.RAST.CDS.504 | -
Cytidylate Kinase (CMP) | ATP + CMP ⇌ ADP + CDP | cytosol | 2.7.4.14, 2.7.4.25 | ERR2221154.contigs.RAST.CDS.504 or ERR2221154.contigs.RAST.CDS.1998 or ERR2221154.contigs.RAST.CDS.2345 or ERR2221154.contigs.RAST.CDS.2431 | -
Nucleoside-Diphosphate Kinase (ATP:CDP) | ATP + CDP ⇌ ADP + CTP | cytosol | 2.7.4.6 | - | -
ribonucleoside-triphosphate reductase (CTP) | CTP + Reduced thioredoxin → dCTP + H2O + Oxidized thioredoxin | cytosol | 1.17.4.2 | ERR2221154.contigs.RAST.CDS.332 or ERR2221154.contigs.RAST.CDS.626 | -
Cytidylate Kinase (dCMP) | ATP + dCMP ⇌ ADP + dCDP | cytosol | 2.7.4.13, 2.7.4.14, 2.7.4.25 | ERR2221154.contigs.RAST.CDS.2431 or ERR2221154.contigs.RAST.CDS.504 or ERR2221154.contigs.RAST.CDS.1998 or ERR2221154.contigs.RAST.CDS.2345 | -
Deoxyguanylate Kinase (dGMP:ATP) | ATP + dGMP ⇌ ADP + dGDP | cytosol | 2.7.4.12, 2.7.4.13, 2.7.4.8 | ERR2221154.contigs.RAST.CDS.2220 | -
Deoxyuridine Phosphorylase | Deoxyuridine + phosphate ⇌ 2-Deoxy-D-ribose 1-phosphate + uracil | cytosol | 2.4.2.1, 2.4.2.2, 2.4.2.3, 2.4.2.4 | ERR2221154.contigs.RAST.CDS.2480 | -
hypoxanthine dehydrogenase | H2O + Hypoxanthine + NAD+ → H+ + NADH + Xanthine | cytosol | 1.17.1.4 | ERR2221154.contigs.RAST.CDS.2173 | -
Purine-Nucleoside Phosphorylase (Xanthosine) | phosphate + xanthosine ⇌ alpha-D-Ribose 1-phosphate + Xanthine | cytosol | 2.4.2.-, 2.4.2.1 | ERR2221154.contigs.RAST.CDS.2480 | -
Purine-Nucleoside Phosphorylase (Adenosine) | Adenosine + phosphate ⇌ Adenine + alpha-D-Ribose 1-phosphate | cytosol | 2.4.2.1 | ERR2221154.contigs.RAST.CDS.2480 | -
IMP Dehydrogenase | H2O + IMP + NAD+ → H+ + NADH + Xanthosine 5-phosphate | cytosol | 1.1.1.205 | ERR2221154.contigs.RAST.CDS.1012 or ERR2221154.contigs.RAST.CDS.299 | -
GMP Synthase | ATP + L-glutamine + H2O + Xanthosine 5-phosphate → AMP + L-glutamate + GMP + 2 H+ + Diphosphate | cytosol | 6.3.5.2 | ERR2221154.contigs.RAST.CDS.2886 or ERR2221154.contigs.RAST.CDS.67 | -
Guanylate Kinase (GMP:ATP) | ATP + GMP ⇌ ADP + GDP | cytosol | 2.7.4.8 | ERR2221154.contigs.RAST.CDS.2220 | -
guanylate kinase (GMPdATP) | dATP + GMP ⇌ dADP + GDP | cytosol | 2.7.4.8 | ERR2221154.contigs.RAST.CDS.2220 | -
ATP:AMP Phosphotransferase Ec:2.7.4.11 | ATP + dAMP(2-) ⇌ ADP + dADP | cytosol | 2.7.4.11 | ERR2221154.contigs.RAST.CDS.2803 | -
Nucleoside-Diphosphate Kinase (ATP:GDP) | ATP + GDP ⇌ ADP + GTP | cytosol | 2.7.4.6 | - | -
Nucleoside-Diphosphate Kinase (ATP:UDP) | ATP + UDP ⇌ ADP + UTP | cytosol | 2.7.4.6 | - | -
CTP Synthase (NH3) | ATP + Ammonium + UTP → ADP + CTP + 2 H+ + phosphate | cytosol | 6.3.4.2 | ERR2221154.contigs.RAST.CDS.286 | -
UTPcytidine 5-phosphotransferase | Cytidine + UTP → CMP + H+ + UDP | cytosol | 2.7.1.48 | ERR2221154.contigs.RAST.CDS.1035 | -
ribonucleoside-triphosphate reductase (UTP) | Reduced thioredoxin + UTP → dUTP + H2O + Oxidized thioredoxin | cytosol | 1.17.4.2 | ERR2221154.contigs.RAST.CDS.332 or ERR2221154.contigs.RAST.CDS.626 | -
ribonucleoside-triphosphate reductase (ATP) | ATP + Reduced thioredoxin → dATP + H2O + Oxidized thioredoxin | cytosol | 1.17.4.2 | ERR2221154.contigs.RAST.CDS.332 or ERR2221154.contigs.RAST.CDS.626 | -
ribonucleoside-triphosphate reductase (GTP) | GTP + Reduced thioredoxin → dGTP + H2O + Oxidized thioredoxin | cytosol | 1.17.4.2 | ERR2221154.contigs.RAST.CDS.332 or ERR2221154.contigs.RAST.CDS.626 | -
Nucleoside triphosphate tripolyhydrolase | dGTP + H2O → Deoxyguanosine + triphosphate(5-) | cytosol | 3.1.5.1 | ERR2221154.contigs.RAST.CDS.1039 or ERR2221154.contigs.RAST.CDS.1357 | -
adenylate kinase (Inorganic triphosphate) | AMP + triphosphate(5-) ⇌ ADP + Diphosphate | cytosol | 2.7.4.3 | ERR2221154.contigs.RAST.CDS.2803 | -
Sulfate Adenylyltransferase | ATP + H+ + sulfate → 5-adenylyl sulfate(2-) + Diphosphate | cytosol | 2.7.7.4 | ERR2221154.contigs.RAST.CDS.2053 or ERR2221154.contigs.RAST.CDS.2054 | -
Thymidylate Synthase | dUMP + 5,10-Methylenetetrahydrofolate → 7,8-Dihydrofolate + dTMP | cytosol | 2.1.1.45 | ERR2221154.contigs.RAST.CDS.2552 | -
DTMP Kinase | ATP + dTMP → ADP + dTDP | cytosol | 2.7.4.12, 2.7.4.13, 2.7.4.9 | ERR2221154.contigs.RAST.CDS.1203 | -
Nucleoside-Diphosphate Kinase (ATP:dTDP) | ATP + dTDP ⇌ ADP + dTTP | cytosol | 2.7.4.6 | - | -
UMP Kinase | ATP + UMP ⇌ ADP + UDP | cytosol | 2.7.4.14, 2.7.4.22, 2.7.4.4 | - | -

Subsystem: Nucleotide interconversion